Propanoate degradation in Bacillus licheniformis DSM 13 = ATCC 14580

Class: Organic acid metabolism. Proteins placed by automatic annotation (unreviewed entries).

Member: methylisocitrate lyase (EC 4.1.3.30). Genes: yqiQ (BL00563, Q65DF5)
  (2S,3R)-3-hydroxybutane-1,2,3-tricarboxylate = pyruvate + succinate [RHEA:16809]
